Target: RWDD2B
Organism: Homo sapiens
Evidence: text mining, prediction, high-throughput screens or automatic expansion of pathway diagrams; not curated as such by hand
Identifier: P57060
Protein name: RWD domain-containing protein 2B

Text-mined or predicted regulation:
Transcription factors without a cited paper, each regulates transcription of RWDD2B: ETS1, TFAP2C, ZNF263 [PAZAR, DoRothEA confidence D]